AMP biosynthesis via salvage pathway in Simiduia agarivorans SA1 = DSM 21679

Class: Purine metabolism. Proteins placed by automatic annotation (unreviewed entries).

Sub-pathway: AMP from ADP
Step 1 of 1: adenylate kinase (EC 2.7.4.3). Genes: adk (M5M_01295, K4KHP3)
  AMP + ATP = 2 ADP [RHEA:12973]
